One subsystem of AGORA2 Coprococcus comes ERR1022290, a genome-scale metabolic model of Coprococcus comes ERR1022290, version 2.01: 10 reactions and 11 genes.

reaction | equation | compartment | EC | gene rule | PMID
acyl-carrier protein synthase | apoprotein + Coenzyme A -> acyl carrier protein + proton + adenosine 3,5-bismonophosphate(4-) | cytosol | 2.7.8.7 | - | -
3-methyl-2-oxobutanoate hydroxymethyltransferase | 3-methyl-2-oxobutanoate + Water + 5,10-Methylenetetrahydrofolate -> 2-Dehydropantoate + 5,6,7,8-Tetrahydrofolate | cytosol | 2.1.2.11 | - | -
2 dehydropantoate 2 reductase | 2-Dehydropantoate + proton + Nicotinamide adenine dinucleotide phosphate - reduced <-> Nicotinamide adenine dinucleotide phosphate + (R)-Pantoate | cytosol | 1.1.1.169 | ERR1022290.contigs.RAST.CDS.2692 or (ERR1022290.contigs.RAST.CDS.738 or ERR1022290.contigs.RAST.CDS.1030 or ERR1022290.contigs.RAST.CDS.739 or ERR1022290.contigs.RAST.CDS.845 or ERR1022290.contigs.RAST.CDS.844) | -
pantothenate synthase | beta-alanine + ATP + (R)-Pantoate -> AMP + proton + (R)-Pantothenate + Diphosphate | cytosol | 6.3.2.1 | ERR1022290.contigs.RAST.CDS.317 | -
Pantothenate Kinase | ATP + (R)-Pantothenate -> D-4-Phosphopantothenate + ADP + proton | cytosol | 2.7.1.33 | ERR1022290.contigs.RAST.CDS.3194 | -
Phosphopantothenate-Cysteine Ligase | D-4-Phosphopantothenate + ATP + L-cysteine -> N-((R)-4-Phosphopantothenoyl)-L-cysteine + AMP + proton + Diphosphate | cytosol | 6.3.2.-, 6.3.2.5 | ERR1022290.contigs.RAST.CDS.3196 | -
Phosphopantothenoylcysteine Decarboxylase | N-((R)-4-Phosphopantothenoyl)-L-cysteine + proton -> Carbon dioxide + Pantetheine 4-phosphate | cytosol | 4.1.1.36 | ERR1022290.contigs.RAST.CDS.3196 and ERR1022290.contigs.RAST.CDS.3196 | -
Phosphopantetheine Adenylyltransferase (Ec 2.7.7.3) | ATP + proton + Pantetheine 4-phosphate -> Dephospho-CoA + Diphosphate | cytosol | - | ERR1022290.contigs.RAST.CDS.876 | -
Dephospho Coenzyme A Kinase | ATP + Dephospho-CoA -> ADP + Coenzyme A + proton | cytosol | 2.7.1.24 | ERR1022290.contigs.RAST.CDS.267 | -
(R)-4-Phosphopantothenate:L-Cysteine Ligase Ec:6.3.2.5 | D-4-Phosphopantothenate + CTP + L-cysteine -> N-((R)-4-Phosphopantothenoyl)-L-cysteine + CMP + proton + Diphosphate | cytosol | 6.3.2.5 | ERR1022290.contigs.RAST.CDS.3196 | -

Genes: ERR1022290.contigs.RAST.CDS.267, ERR1022290.contigs.RAST.CDS.2692, ERR1022290.contigs.RAST.CDS.738, ERR1022290.contigs.RAST.CDS.1030, ERR1022290.contigs.RAST.CDS.739, ERR1022290.contigs.RAST.CDS.845, ERR1022290.contigs.RAST.CDS.844, ERR1022290.contigs.RAST.CDS.317, ERR1022290.contigs.RAST.CDS.3194, ERR1022290.contigs.RAST.CDS.3196, ERR1022290.contigs.RAST.CDS.876

Subsystem: CoA synthesis